UMP biosynthesis via salvage pathway in Martelella mediterranea

Class: Pyrimidine metabolism. Proteins placed by automatic annotation (unreviewed entries).

Sub-pathway: UMP from uracil
Step 1 of 1: uracil phosphoribosyltransferase (EC 2.4.2.9). Genes: upp (EDC90_100575, A0A4V6P0B1)
  UMP + diphosphate = 5-phospho-alpha-D-ribose 1-diphosphate + uracil [RHEA:13017]
